Pathway: Integrin signaling - Malus sylvestris (European crab apple)
KEGG pathway msyl04518
Organism: Malus sylvestris (European crab apple) (Eukaryotes > Plants > Eudicots > Rose family)
Projected from a reference pathway through KEGG orthologs, so not all of it need apply to this organism.

## Interactions and regulation (reference wiring, genes placed by orthology)
- Key: -> activation, -| inhibition, => induced expression, =| repressed expression, --- binding, -+- dissociation, ..> indirect effect, -/- lost interaction, ... state change.
- LOC126609688 -| LOC126602426/LOC126632381 (phosphorylation)

## Genes
- LOC126602426 (126602426): shaggy-related protein kinase kappa-like [K03083; EC 2.7.11.26]
- LOC126632381 (126632381): shaggy-related protein kinase kappa [K03083; EC 2.7.11.26]
- 126587108: rac-like GTP-binding protein ARAC3 [K04392]
- 126599300: rac-like GTP-binding protein ARAC8 [K04392]
- 126602385: rac-like GTP-binding protein ARAC5 [K04392]
- 126624761: rac-like GTP-binding protein 5 [K04392]
- 126626230: rac-like GTP-binding protein 3 [K04392]
- 126629125: rac-like GTP-binding protein RAC2 isoform X1 [K04392]
- 126631658: rac-like GTP-binding protein ARAC5 [K04392]
- LOC126609688 (126609688): serine/threonine-protein kinase 12-like [K06272; EC 2.7.11.1]
- LOC126585412 (126585412): serine/threonine-protein kinase TOR-like [K07203; EC 2.7.11.1]
- LOC126621730 (126621730): serine/threonine-protein kinase TOR-like isoform X1 [K07203; EC 2.7.11.1]
